Gut microbiome atlas model msp_2006: Fatty acid biosynthesis
Organism: unclassified Ruminococcus (metagenomic species pangenome msp_2006)
31 reactions.
The model file names no subsystems; reactions are grouped by the subsystem or pathway that their identifiers have in BiGG, VMH, KEGG or MetaCyc, so a group may be only a fragment of its pathway.

1. Acetyl-CoA:carbon-dioxide ligase (ADP-forming) (rxn00533), EC 6.4.1.2
   ATP + Acetyl-CoA + H2CO3 <-> ADP + Phosphate + H+ + Malonyl-CoA  (cytosol)

2. malonyl-ACP:[acyl-carrier-protein] transferase (rxn05465), EC 2.3.1.0, 2.3.1.39, 2.3.1.85, 2.3.1.86
   Malonyl-CoA + ACP <-> CoA + Malonyl-acyl-carrierprotein-  (cytosol)

3. (3R)-3-Hydroxybutanoyl-[acyl-carrier-protein] hydro-lyase (rxn05329), EC 4.2.1.58
   (R)-3-Hydroxybutanoyl-[acyl-carrier protein] <-> H2O + But-2-enoyl-[acyl-carrier protein]  (cytosol)

4. Butyryl-[acyl-carrier protein]:malonyl-CoA (rxn05322), EC 1.3.1.9, 2.3.1.86
   NADH + H+ + But-2-enoyl-[acyl-carrier protein] -> NAD + Butyryl-ACP  (cytosol)

5. (3R)-3-Hydroxypalmitoyl-[acyl-carrier-protein]:NADP+ oxidoreductase (rxn05336), EC 1.1.1.100, 2.3.1.85, 2.3.1.86
   NADPH + H+ + 3-oxohexadecanoyl-acp -> NADP + R-3-hydroxypalmitoyl-acyl-carrierprotein-  (cytosol)

6. (3R)-3-Hydroxypalmitoyl-[acyl-carrier-protein] hydro-lyase (rxn05332), EC 2.3.1.85, 2.3.1.86, 4.2.1.61
   R-3-hydroxypalmitoyl-acyl-carrierprotein- <-> H2O + (2E)-Hexadecenoyl-[acp]  (cytosol)

7. Hexadecanoyl-[acyl-carrier protein]:malonyl-CoA (rxn05328), EC 1.3.1.9, 2.3.1.86
   NADH + H+ + (2E)-Hexadecenoyl-[acp] -> NAD + hexadecanoyl-acp  (cytosol)

8. Oleoyl-[acyl-carrier-protein] hydrolase (rxn06033), EC 2.3.1.85, 3.1.2.14
   H2O + hexadecanoyl-acp -> H+ + Palmitate + ACP  (cytosol)

9. (3R)-3-Hydroxyhexanoyl-[acyl-carrier-protein]:NADP+ oxidoreductase (rxn05337), EC 1.1.1.100, 2.3.1.85, 2.3.1.86
   NADPH + H+ + 3-Oxohexanoyl-[acp] -> NADP + D-3-Hydroxyhexanoyl-[acp]  (cytosol)

10. (3R)-3-Hydroxybutanoyl-[acyl-carrier-protein] hydro-lyase (rxn05330), EC 2.3.1.85, 2.3.1.86, 4.2.1.58
   D-3-Hydroxyhexanoyl-[acp] <-> H2O + (2E)-Hexenoyl-[acp]  (cytosol)

11. Hexanoyl-[acyl-carrier protein]:malonyl-CoA (rxn05326), EC 1.3.1.9, 2.3.1.86
   NADH + H+ + (2E)-Hexenoyl-[acp] -> NAD + Hexanoyl-ACP  (cytosol)

12. (3R)-3-Hydroxydecanoyl-[acyl-carrier-protein]:NADP+ oxidoreductase (rxn05338), EC 1.1.1.100, 2.3.1.85, 2.3.1.86
   NADPH + H+ + 3-oxodecanoyl-acp -> NADP + (R)-3-Hydroxydecanoyl-[acyl-carrier protein]  (cytosol)

13. (3R)-3-Hydroxybutanoyl-[acyl-carrier-protein] hydro-lyase (rxn05333), EC 2.3.1.85, 2.3.1.86, 4.2.1.58, 4.2.1.60, 4.2.1.61
   (R)-3-Hydroxydecanoyl-[acyl-carrier protein] <-> H2O + (2E)-Decenoyl-[acp]  (cytosol)

14. Decanoyl-[acyl-carrier protein]:malonyl-CoA (rxn05327), EC 1.3.1.9, 2.3.1.86
   NADH + H+ + (2E)-Decenoyl-[acp] -> NAD + Decanoyl-ACP  (cytosol)

15. fatty-acyl-ACP hydrolase (rxn08433), EC 3.1.2.14, 3.1.2.-
   H2O + Decanoyl-ACP -> H+ + Decanoate + ACP  (cytosol)

16. (3R)-3-Hydroxybutanoyl-[acyl-carrier protein]:NADP+ oxidoreductase (rxn05339), EC 1.1.1.100, 2.3.1.85, 2.3.1.86
   NADP + (R)-3-Hydroxybutanoyl-[acyl-carrier protein] <-> NADPH + H+ + Acetoacetyl-ACP  (cytosol)

17. (3R)-3-Hydroxydodecanoyl-[acyl-carrier-protein]:NADP+ oxidoreductase (rxn05340), EC 1.1.1.100, 2.3.1.85, 2.3.1.86
   NADPH + H+ + 3-oxododecanoyl-acp -> NADP + D-3-Hydroxydodecanoyl-[acp]  (cytosol)

18. (3R)-3-Hydroxybutanoyl-[acyl-carrier-protein] hydro-lyase (rxn05331), EC 2.3.1.85, 2.3.1.86, 4.2.1.58, 4.2.1.60, 4.2.1.61
   D-3-Hydroxydodecanoyl-[acp] <-> H2O + (2E)-Dodecenoyl-[acp]  (cytosol)

19. Dodecanoyl-[acyl-carrier protein]:malonyl-CoA (rxn05324), EC 1.3.1.9, 2.3.1.86
   NADH + H+ + (2E)-Dodecenoyl-[acp] -> NAD + Dodecanoyl-ACP  (cytosol)

20. Dodecanoyl-[acyl-carrier-protein] hydrolase (rxn06556), EC 3.1.2.21, 3.1.2.14
   H2O + Dodecanoyl-ACP -> H+ + ddca + ACP  (cytosol)

21. (3R)-3-Hydroxyoctanoyl-[acyl-carrier-protein]:NADP+ oxidoreductase (rxn05341), EC 1.1.1.100, 2.3.1.85, 2.3.1.86
   NADPH + H+ + 3-oxooctanoyl-acp -> NADP + (R)-3-Hydroxyoctanoyl-[acyl-carrier protein]  (cytosol)

22. (3R)-3-Hydroxybutanoyl-[acyl-carrier-protein] hydro-lyase (rxn05334), EC 2.3.1.85, 2.3.1.86, 4.2.1.58, 4.2.1.59, 4.2.1.61
   (R)-3-Hydroxyoctanoyl-[acyl-carrier protein] <-> H2O + (2E)-Octenoyl-[acp]  (cytosol)

23. Octanoyl-[acyl-carrier protein]:malonyl-CoA (rxn05325), EC 1.3.1.9, 2.3.1.86
   NADH + H+ + (2E)-Octenoyl-[acp] -> NAD + Octanoyl-ACP  (cytosol)

24. fatty-acyl-ACP hydrolase (rxn08438), EC 3.1.2.14, 3.1.2.-
   H2O + Octanoyl-ACP -> H+ + octanoate + ACP  (cytosol)

25. (3R)-3-Hydroxytetradecanoyl-[acyl-carrier-protein]:NADP+ (rxn05342), EC 1.1.1.100, 2.3.1.85, 2.3.1.86
   NADPH + H+ + 3-oxotetradecanoyl-acp -> NADP + HMA  (cytosol)

26. (3R)-3-Hydroxypalmitoyl-[acyl-carrier-protein] hydro-lyase (rxn05335), EC 2.3.1.85, 2.3.1.86, 4.2.1.61
   HMA <-> H2O + (2E)-Tetradecenoyl-[acp]  (cytosol)

27. Tetradecanoyl-[acyl-carrier protein]:malonyl-CoA (rxn05323), EC 1.3.1.9, 2.3.1.86
   NADH + H+ + (2E)-Tetradecenoyl-[acp] -> NAD + Myristoyl-ACP  (cytosol)

28. fatty-acyl-ACP hydrolase (rxn08434), EC 3.1.2.14
   H2O + Myristoyl-ACP -> H+ + Myristic acid + ACP  (cytosol)

29. 3oxoacyl-acp reductase (c18:0) (rxn07577), EC 1.1.1.100
   NADPH + H+ + 3-Oxostearoyl-[acp] -> NADP + 3-Hydroxystearoyl-[acp]  (cytosol)

30. rxn07579, EC 1.3.1.-
   NADH + H+ + (2E)-Octadecenoyl-[acp] -> NAD + Stearoyl-[acyl-carrier protein]  (cytosol)

31. fatty-acyl-ACP hydrolase (rxn09456), EC 3.1.2.14
   H2O + Octadecanoyl-ACP -> H+ + ocdca + ACP  (cytosol)